# Amino acid metabolism > degradation > aromatic amino acid > aromatic amino acid decarboxylase

Organism: Oryza alta
Source: MapMan bin assignment (PLAZA 5.0)

Genes assigned to this bin (12):
- GWHGAZTO084594
- GWHGAZTO091041
- GWHGAZTO005269
- GWHGAZTO008092
- GWHGAZTO046655
- GWHGAZTO060762
- GWHGAZTO046657
- GWHGAZTO057614
- GWHGAZTO093512
- GWHGAZTO093510
- GWHGAZTO035661
- GWHGAZTO043496

Identifier: 4.2.8.3
Parent bin: Amino acid metabolism > degradation > aromatic amino acid
